Organism: Morus notabilis. Proteins placed by automatic annotation (unreviewed entries).

Sub-pathway: S-adenosylmethioninamine from S-adenosyl-L-methionine
Step 1 of 1: adenosylmethionine decarboxylase (EC 4.1.1.50). Genes: L484_026542 (W9QWJ0), L484_009675 (W9RM11), L484_008569 (W9RRH6), L484_011299 (W9RS05)
  S-adenosyl-L-methionine + H(+) = S-adenosyl 3-(methylsulfanyl)propylamine + CO2 [RHEA:15981]

Pathway: S-adenosylmethioninamine biosynthesis (amine and polyamine biosynthesis) in Morus notabilis.
